Organism: Oryza sativa ssp. indica
Source: MapMan bin assignment (PLAZA 5.0)

Genes assigned to this bin (4):
OsR498G0102527000.01 OsR498G0102686200.01 OsR498G0306637300.01 OsR498G1119883000.01

MapMan bin: Cell cycle organisation > organellar DNA replication > genome stability maintenance > recombinase (RecA)
Identifier: 13.5.8.1
Parent bin: Cell cycle organisation > organellar DNA replication > genome stability maintenance
